Biosynthesis of various plant secondary metabolites - Amborella trichopoda
KEGG pathway atr00999
Organism: Amborella trichopoda (Eukaryotes > Plants > Basal angiosperms > Amborella family)
The steps and any description are KEGG's general ones. This genome's genes are matched to them by orthology.
Class: Metabolism > Biosynthesis of other secondary metabolites

## Mugineic acid biosynthesis, methionine => 3-epihydroxymugineic acid (module M00953, partly present)
1) L-Methionine => S-Adenosyl-L-methionine. Orthophosphate + Diphosphate + S-Adenosyl-L-methionine <=> ATP + L-Methionine + H2O (R00177, EC 2.5.1.6). Catalysed by S-adenosylmethionine synthetase: SAM-2 (18430082), 18445115.
2) S-Adenosyl-L-methionine => Nicotianamine. 3 S-Adenosyl-L-methionine <=> 3 5'-Methylthioadenosine + Nicotianamine (R00075, EC 2.5.1.43). Catalysed by nicotianamine synthase: 18430237, 18434693.
3) Nicotianamine => 3''-Deamino-3''-oxonicotianamine. Reaction R07277. No gene is listed for this step.
4) 3''-Deamino-3''-oxonicotianamine => 2'-Deoxymugineic acid. 2'-Deoxymugineic acid + NAD+ <=> 3''-Deamino-3''-oxonicotianamine + NADH + H+ (R07141, EC 1.1.1.285). Catalysed by 3''-deamino-3''-oxonicotianamine reductase: 18439245, 18439246, 18439365. Alternatively: 2'-Deoxymugineic acid + NADP+ <=> 3''-Deamino-3''-oxonicotianamine + NADPH + H+ (R07142, EC 1.1.1.285). Catalysed by 3''-deamino-3''-oxonicotianamine reductase: 18439245, 18439246, 18439365.
5) 2'-Deoxymugineic acid => Mugineic acid. Reaction R07185. No gene is listed for this step.
6) Mugineic acid => 3-Epihydroxymugineic acid. Reaction R07186. No gene is listed for this step.
7) From the product of step 4: 2'-Deoxymugineic acid => 3-Epihydroxy-2'-deoxymugineic acid. Reaction R07187. No gene is listed for this step.
8) 3-Epihydroxy-2'-deoxymugineic acid => 3-Epihydroxymugineic acid. Reaction R12826. No gene is listed for this step.

## Further reactions
beta-Amyrin => Oleanolic acid. beta-Amyrin + 3 Oxygen + 3 [Reduced NADPH---hemoprotein reductase] <=> Oleanolic acid + 3 [Oxidized NADPH---hemoprotein reductase] + 4 H2O (R10924, EC 1.14.14.126). Catalysed by beta-amyrin 28-monooxygenase: 105421251, 18425136, 18441950, 18441952, 18441953, 18441954, 18441956.
(+)-Pinoresinol => Lariciresinol. Lariciresinol + NADP+ <=> (+)-Pinoresinol + NADPH + H+ (R10225, EC 1.23.1.1). Catalysed by pinoresinol/lariciresinol reductase: 18423509, 18443892, 18443893, 18443896.
Lariciresinol => Secoisolariciresinol. Secoisolariciresinol + NADP+ <=> Lariciresinol + NADPH + H+ (R10226, EC 1.23.1.2). Catalysed by pinoresinol/lariciresinol reductase: 18423509, 18443892, 18443893, 18443896.
(-)-Pinoresinol => (-)-Lariciresinol. (-)-Lariciresinol + NADP+ <=> (-)-Pinoresinol + NADPH + H+ (R10227, EC 1.23.1.3). Catalysed by pinoresinol/lariciresinol reductase: 18423509, 18443892, 18443893, 18443896.
(-)-Lariciresinol => (+)-Secoisolariciresinol. (+)-Secoisolariciresinol + NADP+ <=> (-)-Lariciresinol + NADPH + H+ (R10228, EC 1.23.1.4). Catalysed by pinoresinol/lariciresinol reductase: 18423509, 18443892, 18443893, 18443896.
cis-beta-D-Glucosyl-2-hydroxycinnamate => cis-2-Hydroxycinnamate. cis-beta-D-Glucosyl-2-hydroxycinnamate + H2O <=> cis-2-Hydroxycinnamate + D-Glucose (R04998, EC 3.2.1.21). Catalysed by beta-glucosidase: 110007746; beta-glucosidase: 18421559, 18421561, 18430014, 18437850, 18437851, 18439264; beta-glucosidase: 18426120, 18426124, 18435163, 18435164, 18435165, 18447910.
Scopoletin => Scopolin. UDP-glucose + Scopoletin <=> UDP + Scopolin (R03594, EC 2.4.1.128). Catalysed by scopoletin glucosyltransferase: 18438282, 18438291.
Scopoletin => Fraxetin. Scopoletin + 2-Oxoglutarate + Oxygen <=> Fraxetin + Succinate + CO2 (R12222, EC 1.14.11.60). Catalysed by scopoletin 8-hydroxylase: 18424098, 18424099, 18424100, 18424103.
3-Dehydroshikimate => 3,5-Dehydroshikimate. 3-Dehydroshikimate + NADP+ <=> 3,5-Dehydroshikimate + NADPH + H+ (R12885, EC 1.1.1.25). Catalysed by 3-dehydroquinate dehydratase / shikimate dehydrogenase: 18445187, 18445188, 18445189.
